L-valine degradation in Sphingomonas alpina

Class: Amino-acid degradation. Proteins placed by automatic annotation (unreviewed entries).

Member: 3-hydroxyisobutyrate dehydrogenase (EC 1.1.1.31). Genes: mmsB (H3Z74_13690, A0A7H0LDU9)
  3-hydroxy-2-methylpropanoate + NAD(+) = 2-methyl-3-oxopropanoate + NADH + H(+) [RHEA:17681]
